mannitol biosynthesis

Organism: Tarenaya hassleriana
Source: SpiderflowerCyc enzyme list, placed on PMN pathways by enzyme name (computationally predicted pathway/genome database)

Identifier: PWY-3881
Pathway class: Alditol Biosynthesis
Evidence in the reference record: computational

Summary (from the reference record of this pathway):
Mannitol, a six carbon polyol, is the most widely distributed sugar alcohol in nature and has been reported in more than 100 species of vascular plants. Mannitol is known as a 'compatible solute' because its accumulation does not interfere with normal metabolism. High compatible solute concentrations prevent loss of water or balance salt accumulation; however protection may also occur at concentrations too low for significant osmotic effects. It has been suggested that sugar alcohols, because of their water-like hydroxyl groups, may mimic the structure of water and maintain an artificial sphere of hydration around macromolecules. They have also been postulated as scavengers of activated oxygen species preventing peroxidation of lipids and resulting cell damage. In plants, mannitol comprises a significant portion of the soluble carbohydrates in many species. Mannitol synthesis occurs simultaneously with either sucrose synthesis or with raffinose saccharide synthesis. To date no plants have been found that only produce mannitol. Mannitol is a major photosynthetic product and form of transportable carbohydrate comprising 10 to 60% of the soluble carbohydrates. Additionally, mannitol-producing plants exhibit a high degree of salt tolerance. In higher plants, mannitol biosynthesis occurs via the isomerization of fructose-6-phosphate to mannose-6-phosphate which is in turn converted to mannitol-1-phosphate by the NADPH-dependent mannose-6-phosphate reductase, M6PR. The final step of conversion of mannitol-1-phosphate to mannitol is irreversible. Interestingly, transgenic Arabidopsis plants overexpressing Apium graveolens M6PR were shown to produce mannitol but also a mannitol-derivative: 1-O-β-D-glucopyranosyl-D-mannitol (GPM), one of two constituents of the industrial sweetener isomalt. Incidentally, these transgenic plants were also shown to have increased salt-tolerance without any observed phenotypical defects.

Steps:
1. β-D-fructofuranose 6-phosphate <=> D-mannopyranose 6-phosphate (EC 5.3.1.8; MANNPISOM-RXN)
   enzyme: mannose-6-phosphate isomerase, encoded by LOC104820945, LOC104805568, LOC104808353
2. D-mannopyranose 6-phosphate + NADPH + H+ => NADP+ + D-mannitol 1-phosphate (EC 1.1.1.224; MANNOSE-6-PHOSPHATE-6-REDUCTASE-RXN)
   enzyme: mannose 6-phosphate reductase, encoded by LOC104807774, LOC104807775
3. H2O + D-mannitol 1-phosphate => phosphate + D-mannitol (EC 3.1.3.22; MANNITOL-1-PHOSPHATASE-RXN)
   no enzyme is linked to this step in the database

Genes (5): LOC104820945, LOC104805568, LOC104808353, LOC104807774, LOC104807775
